Galactosylceramide sulfotransferase (GAL3ST1, UniProt A6QNK1)

Organism: Bos taurus
EC: 2.8.2.11

Function:
Catalyzes the sulfation of membrane glycolipids. Seems to prefer beta-glycosides at the non-reducing termini of sugar chains attached to a lipid moiety. Catalyzes the synthesis of HSO3-3-galactosylceramide (sulfatide), a major lipid component of the myelin sheath and of HSO3-3-monogalactosylalkylacylglycerol (seminolipid), present in spermatocytes. Also acts on lactosylceramide, galactosyl 1-alkyl-2-sn-glycerol and galactosyl diacylglycerol (in vitro) (By similarity).

Reactions catalysed:
Galactosylceramide (d18:1/16:0) + Phosphoadenosine phosphosulfate => 3-O-Sulfogalactosylceramide (d18:1/24:0) + Adenosine 3',5'-diphosphate
Galabiosylceramide (d18:1/22:0) + Phosphoadenosine phosphosulfate => Galabiosylceramide-sulfate + Adenosine 3',5'-diphosphate